# Mismatch repair - Kocuria rhizophila
KEGG pathway krh03430
Organism: Kocuria rhizophila (Prokaryotes > Bacteria > Actinomycetota > Kocuria)
The steps and any description are KEGG's general ones. This genome's genes are matched to them by orthology.
Class: Genetic Information Processing > Replication and repair

DNA mismatch repair (MMR) is a highly conserved biological pathway that plays a key role in maintaining genomic stability. MMR corrects DNA mismatches generated during DNA replication, thereby preventing mutations from becoming permanent in dividing cells. MMR also suppresses homologous recombination and was recently shown to play a role in DNA damage signaling. Defects in MMR are associated with genome-wide instability, predisposition to certain types of cancer including HNPCC, resistance to certain chemotherapeutic agents, and abnormalities in meiosis and sterility in mammalian systems. The Escherichia coli MMR pathway has been extensively studied and is well characterized. In E. coli, the mismatch-activated MutS-MutL-ATP complex licenses MutH to incise the nearest unmethylated GATC sequence. UvrD and an exonuclease generate a gap. This gap is filled by pol III and DNA ligase. The GATC sites are then methylated by Dam. Several human MMR proteins have been identified based on their homology to E. coli MMR proteins. These include human homologs of MutS and MutL. Although E. coli MutS and MutL proteins are homodimers, human MutS and MutL homologs are heterodimers. The role of hemimethylated dGATC sites as a signal for strand discrimination is not conserved from E. coli to human. Human MMR is presumed to be nick-directed in vivo, and is thought to discriminate daughter and template strands using a strand-specific nick.

## Genes
- KRH_08590: UvrD/Rep helicase family protein [K03657; EC 5.6.2.4]
- uvrD2 (KRH_08620): ATP-dependent DNA helicase UvrD2 [K03657; EC 5.6.2.4]
- uvrD1 (KRH_18200): ATP-dependent DNA helicase UvrD1 [K03657; EC 5.6.2.4]
- xseA (KRH_07100): exodeoxyribonuclease VII large subunit [K03601; EC 3.1.11.6]
- xseB (KRH_07090): exodeoxyribonuclease VII small subunit [K03602; EC 3.1.11.6]
- ssb (KRH_10920): single-stranded DNA-binding protein [K03111]
- ssb (KRH_23380): single-stranded DNA-binding protein [K03111]
- dnaE (KRH_14710): DNA polymerase III alpha subunit [K02337; EC 2.7.7.7]
- dnaN (KRH_00020): DNA polymerase III beta subunit [K02338; EC 2.7.7.7]
- dnaX (KRH_02830): DNA polymerase III gamma/tau subunit [K02343; EC 2.7.7.7]
- holA (KRH_13090): DNA polymerase III delta subunit [K02340; EC 2.7.7.7]
- holB (KRH_18820): DNA polymerase III delta' subunit [K02341; EC 2.7.7.7]
- dnaQ (KRH_08570): putative DNA polymerase III epsilon subunit [K02342; EC 2.7.7.7]
- dnaQ (KRH_10050): putative DNA polymerase III epsilon subunit [K02342; EC 2.7.7.7]
- ligA (KRH_16730): NAD(+)-dependent DNA ligase [K01972; EC 6.5.1.2]
